L-methionine biosynthesis via de novo pathway in Hanamia caeni

Class: Amino-acid biosynthesis. Proteins placed by automatic annotation (unreviewed entries).

Sub-pathway: L-homoserine from L-aspartate
Step 1 of 3: aspartate kinase (EC 2.7.2.4). Genes: EFY79_12990 (A0A3M9ND85), EFY79_08035 (A0A3M9NHQ9)
  L-aspartate + ATP = 4-phospho-L-aspartate + ADP [RHEA:23776]
Step 1 of 3: aspartate kinase (EC 2.7.2.4); homoserine dehydrogenase (EC 1.1.1.3). Genes: EFY79_11850 (A0A3M9NCV1)
  L-aspartate + ATP = 4-phospho-L-aspartate + ADP [RHEA:23776]
  L-homoserine + NAD(+) = L-aspartate 4-semialdehyde + NADH + H(+) [RHEA:15757]
  L-homoserine + NADP(+) = L-aspartate 4-semialdehyde + NADPH + H(+) [RHEA:15761]
Step 2 of 3: aspartate-semialdehyde dehydrogenase (EC 1.2.1.11). Genes: asd (EFY79_03270, A0A3M9NLM7)
  L-aspartate 4-semialdehyde + phosphate + NADP(+) = 4-phospho-L-aspartate + NADPH + H(+) [RHEA:24284]
Step 3 of 3: homoserine dehydrogenase (EC 1.1.1.3). Genes: EFY79_10995 (A0A3M9NEU8)
  L-homoserine + NADP(+) = L-aspartate 4-semialdehyde + NADPH + H(+) [RHEA:15761]

Sub-pathway: L-methionine from L-homocysteine (MetE route)
Step 1 of 1: 5-methyltetrahydropteroyltriglutamate--homocysteine S-methyltransferase (EC 2.1.1.14). Genes: metE (EFY79_08515, A0A3M9NHZ4)
  5-methyltetrahydropteroyltri-L-glutamate + L-homocysteine = tetrahydropteroyltri-L-glutamate + L-methionine [RHEA:21196]

Sub-pathway: L-methionine from L-homocysteine (MetH route)
Step 1 of 1: methionine synthase (EC 2.1.1.13). Genes: metH (EFY79_05745, A0A3M9NMY8)
  (6S)-5-methyl-5,6,7,8-tetrahydrofolate + L-homocysteine = (6S)-5,6,7,8-tetrahydrofolate + L-methionine [RHEA:11172]

Sub-pathway: O-acetyl-L-homoserine from L-homoserine
Step 1 of 1: homoserine O-acetyltransferase (EC 2.3.1.31). Genes: metX (EFY79_05195, A0A3M9NMN5)
  L-homoserine + acetyl-CoA = O-acetyl-L-homoserine + CoA [RHEA:13701]
